AGORA2 Leuconostoc gelidum KCTC 3527: Cell wall biosynthesis
Organism: Leuconostoc gelidum KCTC 3527
50 reactions and 33 genes.
Reactions are grouped by the subsystem they have in other AGORA2 strains.

1. R07384 (CDPEAS)
   CMP + 2 proton + Plasmenylethanolamine <=> 1-Alkenyl-2-acylglycerol + CDP-ethanolamine(1-)  (cytoplasm)
   Genes: EUI_RS0109085 or WP_010687862.1

2. CDP-glycerol polyglycerophosphate glycerophosphotransferase (CDPGLYCGPT)
   N-Acetyl-beta-D-mannosaminyl-1,4-N-acetyl-D- glucosaminyldiphosphoundecaprenol + 45 CDPglycerol <=> 45 CMP + 45 proton + Prenol-45n teichoic acid  (cytoplasm)

3. D-alanine-polyphosphoribitol ligase (ALAPGPL)
   45 D-alanine + 45 ATP + Prenol-45n teichoic acid => 45 AMP + 45 Water + 45 Diphosphate + Prenol-45n teichoic acid-alanine substituted  (cytoplasm)
   Genes: EUI_RS0106400 and EUI_RS0106410 and EUI_RS0106415 and (EUI_RS0106405 or WP_010016895.1)

4. Teichoic acid D-alanine substituted export (TECAAE)
   Peptidoglycan polymer (n-1 subunits) + Prenol-45n teichoic acid-alanine substituted <=> glycerol teichoic acid (n=45), linked, D-ala substituted + Undecaprenyl phosphate  (cytoplasm)
   Genes: EUI_RS0103435 and EUI_RS0103430

5. UDP-N-acetylglucosamine:undecaprenylphosphate N-acetylglucosamine -1-phosphate transferase (ACGAMT), EC 2.7.8.33
   UDP-N-acetyl-alpha-D-glucosamine(2-) + Undecaprenyl phosphate => UMP + Undecaprenyl diphospho N-acetyl-glucosamine  (cytoplasm)

6. Minor teichoic acid synthesis (n=30) (TECA4S)
   Water + 30 UDP-N-acetyl-D-galactosamine(2-) + 30 UDPglucose <=> minor teichoic acid (acetylgalactosamine glucose phosphate, n=30) + 30 UDP + 30 UMP  (cytoplasm)

7. phospho-N-acetylmuramoyl-pentapeptide-transferase (gamma-glutamate) (PAPPT2), EC 2.7.8.13
   UDP-N-acetylmuramoyl-L-alanyl-gamma-D-glutamyl-L-lysyl-D-alanyl-D-alanine + Undecaprenyl phosphate => Undecaprenyl-diphospho-N-acetylmuramoyl-L-alanyl-gamma-D-glutamyl-L-lysyl-D-alanyl-D-alanine + UMP  (cytoplasm)
   Genes: WP_010687862.1 or EUI_RS0109085

8. UDP-N-acetylglucosamine-N-acetylmuramyl-(pentapeptide)pyrophosphoryl-undecaprenol N-acetylglucosamine transferase (UAGPT2), EC 2.4.1.227
   Undecaprenyl-diphospho-N-acetylmuramoyl-L-alanyl-gamma-D-glutamyl-L-lysyl-D-alanyl-D-alanine + UDP-N-acetyl-alpha-D-glucosamine(2-) => proton + Undecaprenyl-diphospho-N-acetylmuramoyl-(N-acetylglucosamine)-L-alanyl-gamma-D-glutamyl-L-lysyl-D-alanyl-D-alanine + UDP  (cytoplasm)
   Genes: WP_010687860.1 or EUI_RS0109075

9. glutamine synthetase (uaaGgla) (GLNSP2), EC 6.3.1.2
   ATP + Ammonium + Undecaprenyl-diphospho-N-acetylmuramoyl-(N-acetylglucosamine)-L-alanyl-gamma-D-glutamyl-L-lysyl-D-alanyl-D-alanine => ADP + proton + hydrogenphosphate + Undecaprenyl-diphospho-N-acetylmuramoyl-(N-acetylglucosamine)-L-alanyl-D-isoglutaminyl-L-lysyl-D-alanyl-D-alanine  (cytoplasm)
   Genes: EUI_RS0109195

10. phospho-N-acetylmuramoyl-pentapeptide-transferase (meso-2,6-diaminopimelate) (PAPPT3), EC 2.7.8.13
   Undecaprenyl phosphate + UDP-N-acetylmuramoyl-L-alanyl-D-glutamyl-meso-2,6-diaminopimeloyl-D-alanyl-D-alanine => Undecaprenyl-diphospho-N-acetylmuramoyl-L-alanyl-D-glutamyl-meso-2,6-diaminopimeloyl-D-alanyl-D-alanine + UMP  (cytoplasm)
   Genes: EUI_RS0109085 or WP_010687862.1

11. UDP-N-acetylglucosamine-N-acetylmuramyl-(pentapeptide)pyrophosphoryl-undecaprenol N-acetylglucosamine transferase (UAGPT3), EC 2.4.1.227
   UDP-N-acetyl-alpha-D-glucosamine(2-) + Undecaprenyl-diphospho-N-acetylmuramoyl-L-alanyl-D-glutamyl-meso-2,6-diaminopimeloyl-D-alanyl-D-alanine => proton + Undecaprenyl-diphospho-N-acetylmuramoyl-(N-acetylglucosamine)-L-ala-D-glu-meso-2,6-diaminopimeloyl-D-ala-D-ala + UDP  (cytoplasm)
   Genes: WP_010687860.1 or EUI_RS0109075

12. glutamine synthetase (uaagmda) (GLNSP3), EC 6.3.1.2
   ATP + Ammonium + Undecaprenyl-diphospho-N-acetylmuramoyl-(N-acetylglucosamine)-L-ala-D-glu-meso-2,6-diaminopimeloyl-D-ala-D-ala => ADP + proton + hydrogenphosphate + Undecaprenyl-diphospho-N-acetylmuramoyl-(N-acetylglucosamine)-L-alanyl-D-glutaminyl-meso-2,6-diaminopimeloyl-D-alanyl-D-alanine  (cytoplasm)
   Genes: EUI_RS0109195

13. Peptidoglycan subunit synthesis (PEPGLY)
   Peptidoglycan polymer (n-1 subunits) + proton + Undecaprenyl-diphospho-N-acetylmuramoyl-(N-acetylglucosamine)-L-ala-D-glu-meso-2,6-diaminopimeloyl-D-ala-D-ala => Peptidoglycan polymer (n subunits) + Carbon dioxide + Undecaprenyl diphosphate  (cytoplasm)
   Genes: EUI_RS0107975 or EUI_RS0105180

14. undecaprenyl-diphosphatase (UDCPDP), EC 3.6.1.27
   Water + Undecaprenyl diphosphate => proton + hydrogenphosphate + Undecaprenyl phosphate  (cytoplasm)
   Genes: EUI_RS0107025 or WP_010017053.1

15. Teichoic acid glucose substituted export (TECAGE)
   Peptidoglycan polymer (n-1 subunits) + Prenol-45n teichoic acid-glucose substituted <=> glycerol teichoic acid (n=45), linked, glucose substituted + Undecaprenyl phosphate  (cytoplasm)
   Genes: EUI_RS0103430 and EUI_RS0103435

16. Teichoic acid unsubstituted export (TECAUE)
   Peptidoglycan polymer (n-1 subunits) + Prenol-45n teichoic acid <=> glycerol teichoic acid (n=45), linked, unsubstituted + Undecaprenyl phosphate  (cytoplasm)
   Genes: EUI_RS0103430 and EUI_RS0103435

17. Polyglycerol-phosphate alpha-glucosyltransferase (PGPGT)
   Prenol-45n teichoic acid + 45 UDPglucose <=> 45 proton + Prenol-45n teichoic acid-glucose substituted + 45 UDP  (cytoplasm)
   Genes: EUI_RS0104710 or EUI_RS0102445

18. Ethanolamine ammonia-lyase (ETHAAL), EC 4.3.1.7
   Ethanolamine => Acetaldehyde + Ammonium  (cytoplasm)
   Genes: WP_010017350.1 or EUI_RS0108070

19. glucosamine-1-phosphate N-acetyltransferase (G1PACT), EC 2.3.1.157
   Acetyl-CoA + D-Glucosamine 1-phosphate => N-Acetyl-D-glucosamine 1-phosphate + Coenzyme A + proton  (cytoplasm)
   Genes: 927691.3.673_5_4.peg

20. glutamine synthetase (uaaAgld) (GLNSP1), EC 6.3.1.2
   ATP + Ammonium + Undecaprenyl-diphospho-N-acetylmuramoyl-(N-acetylglucosamine)-L-alanyl-D-glutamyl-L-lysyl-D-alanyl-D-alanine => ADP + proton + hydrogenphosphate + Undecaprenyl-diphospho-N-acetylmuramoyl-(N-acetylglucosamine)-L-alanyl-D-glutaminyl-L-lysyl-D-alanyl-D-alanine  (cytoplasm)
   Genes: EUI_RS0109195

21. Hexadecanoyl(palmitoyl)-glycerol-3-phosphate O-acyltransferase (HDG3PACT)
   Glycerol 3-phosphate + fa6coa,Iso-C16:0 CoA Isohexadecanoyl-CoA <=> 1-hexadecanoyl-sn-glycerol 3-phosphate + Coenzyme A  (cytoplasm)
   Genes: EUI_RS0109275 and EUI_RS0104910

22. phosphoglucosamine mutase (PGAMT), EC 5.4.2.10
   D-Glucosamine 1-phosphate <=> D-Glucosamine 6-phosphate  (cytoplasm)
   Genes: 927691.3.1305_3.peg

23. Stearoyl-glycerol-3-phosphate O-acyltransferase (SGAT)
   Glycerol 3-phosphate + Stearoyl-CoA (n-C18:0CoA) => 1-octadecanoyl-sn-glycerol 3-phosphate + Coenzyme A  (cytoplasm)
   Genes: EUI_RS0104910 and EUI_RS0109275

24. Tetradecanoyl-CoA(myristoyl)-glycerol-3-phosphate O-acyltransferase (TDG3PACT)
   Glycerol 3-phosphate + Tetradecanoyl-CoA (n-C14:0CoA) <=> 1-tetradecanoyl-sn-glycerol 3-phosphate + Coenzyme A  (cytoplasm)
   Genes: EUI_RS0109275 and EUI_RS0104910

25. Myristoyl-lipoteichoic acid synthesis n=24 linked glucose substituted (TECA2S140)
   Myristoyllipoteichoic acid (n=24), linked, unsubstituted + 24 UDPglucose <=> 24 proton + Myristoyllipoteichoic acid (n=24), linked, glucose substituted + 24 UDP  (cytoplasm)
   Genes: EUI_RS0102445 or EUI_RS0104710

26. Palmitoyl-lipoteichoic acid synthesis n=24 linked glucose substituted (TECA2S160)
   Palmitoyllipoteichoic acid (n=24), linked, unsubstituted + 24 UDPglucose <=> 24 proton + Palmitoyllipoteichoic acid (n=24), linked, glucose substituted + 24 UDP  (cytoplasm)
   Genes: EUI_RS0104710 or EUI_RS0102445

27. Stearoyl-lipoteichoic acsd synthesis n=24 linked glucose substituted (TECA2S180)
   Stearoyllipoteichoic acid (n=24), linked, unsubstituted + 24 UDPglucose <=> 24 proton + Stearoyllipoteichoic acid (n=24), linked, glucose substituted + 24 UDP  (cytoplasm)
   Genes: EUI_RS0102445 or EUI_RS0104710

28. Anteisopentadecanoyl-lipoteichoic acid synthesis n=24 linked glucose substituted (TECA2SAI15)
   Anteisopentadecanoyllipoteichoic acid (n=24), linked, unsubstituted + 24 UDPglucose <=> Anteisopentadecanoyllipoteichoic acid (n=24), linked, glucose substituted + 24 proton + 24 UDP  (cytoplasm)
   Genes: EUI_RS0104710 or EUI_RS0102445

29. Anteisoheptadecanoyl-lipoteichoic acid synthesis n=24 linked glucose substituted (TECA2SAI17)
   Anteisoheptadecanoyllipoteichoic acid (n=24), linked, unsubstituted + 24 UDPglucose <=> Anteisoheptadecanoyllipoteichoic acid (n=24), linked, glucose substituted + 24 proton + 24 UDP  (cytoplasm)
   Genes: EUI_RS0104710 or EUI_RS0102445

30. Isotetradecanoyl-lipoteichoic acid synthesis n=24 linked glucose substituted (TECA2SI14)
   Isotetradecanoyllipoteichoic acid (n=24), linked, unsubstituted + 24 UDPglucose <=> 24 proton + Isotetradecanoyllipoteichoic acid (n=24), linked, glucose substituted + 24 UDP  (cytoplasm)
   Genes: EUI_RS0102445 or EUI_RS0104710

31. Isopentadecanoyl-lipoteichoic acid synthesis n=24 linked glucose substituted (TECA2SI15)
   Isopentadecanoyllipoteichoic acid (n=24), linked, unsubstituted + 24 UDPglucose <=> 24 proton + Isopentadecanoyllipoteichoic acid (n=24), linked, glucose substituted + 24 UDP  (cytoplasm)
   Genes: EUI_RS0102445 or EUI_RS0104710

32. Isohexadecanoyl-lipoteichoic acid synthesis n=24 linked glucose substituted (TECA2SI16)
   Isohexadecanoyllipoteichoic acid (n=24), linked, unsubstituted + 24 UDPglucose <=> 24 proton + Isohexadecanoyllipoteichoic acid (n=24), linked, glucose substituted + 24 UDP  (cytoplasm)
   Genes: EUI_RS0102445 or EUI_RS0104710

33. Isoheptadecanoyl-lipoteichoic acid synthesis n=24 linked glucose substituted (TECA2SI17)
   Isoheptadecanoyllipoteichoic acid (n=24), linked, unsubstituted + 24 UDPglucose <=> 24 proton + Isoheptadecanoyllipoteichoic acid (n=24), linked, glucose substituted + 24 UDP  (cytoplasm)
   Genes: EUI_RS0102445 or EUI_RS0104710

34. Myristoyl-lipoteichoic acid synthesis n=24 unlinked D-alanine substituted (TECA3S140)
   24 D-alanine + 24 ATP + Myristoyllipoteichoic acid (n=24), linked, unsubstituted => 24 AMP + 24 Water + Myristoyllipoteichoic acid (n=24), linked, D-alanine substituted + 24 Diphosphate  (cytoplasm)
   Genes: EUI_RS0106400

35. Palmitoyl-lipoteichoic acid synthesis n=24 unlinked D-alanine substituted (TECA3S160)
   24 D-alanine + 24 ATP + Palmitoyllipoteichoic acid (n=24), linked, unsubstituted => 24 AMP + 24 Water + Palmitoyllipoteichoic acid (n=24), linked, D-alanine substituted + 24 Diphosphate  (cytoplasm)
   Genes: EUI_RS0106400

36. Stearoyl-lipoteichoic acid synthesis n=24 unlinked D-alanine substituted (TECA3S180)
   24 D-alanine + 24 ATP + Stearoyllipoteichoic acid (n=24), linked, unsubstituted => 24 AMP + 24 Water + 24 Diphosphate + Stearoyllipoteichoic acid (n=24), linked, D-alanine substituted  (cytoplasm)
   Genes: EUI_RS0106400

37. Anteisopentadecanoyl-lipoteichoic acid synthesis n=24 unlinked D-alanine substituted (TECA3SAI15)
   Anteisopentadecanoyllipoteichoic acid (n=24), linked, unsubstituted + 24 D-alanine + 24 ATP => Anteisopentadecanoyllipoteichoic acid (n=24), linked, D-alanine substituted + 24 AMP + 24 Water + 24 Diphosphate  (cytoplasm)
   Genes: EUI_RS0106400

38. Anteisoheptadecanoyl-lipoteichoic acid synthesis n=24 unlinked D-alanine substituted (TECA3SAI17)
   Anteisoheptadecanoyllipoteichoic acid (n=24), linked, unsubstituted + 24 D-alanine + 24 ATP => Anteisoheptadecanoyllipoteichoic acid (n=24), linked, D-alanine substituted + 24 AMP + 24 Water + 24 Diphosphate  (cytoplasm)
   Genes: EUI_RS0106400

39. Isotetradecanoyl-lipoteichoic acid synthesis n=24 unlinked D-alanine substituted (TECA3SI14)
   24 D-alanine + 24 ATP + Isotetradecanoyllipoteichoic acid (n=24), linked, unsubstituted => 24 AMP + 24 Water + Isotetradecanoyllipoteichoic acid (n=24), linked, D-alanine substituted + 24 Diphosphate  (cytoplasm)
   Genes: EUI_RS0106400

40. Isopentadecanoyl-lipoteichoic acid synthesis n=24 unlinked D-alanine substituted (TECA3SI15)
   24 D-alanine + 24 ATP + Isopentadecanoyllipoteichoic acid (n=24), linked, unsubstituted => 24 AMP + 24 Water + Isopentadecanoyllipoteichoic acid (n=24), linked, D-alanine substituted + 24 Diphosphate  (cytoplasm)
   Genes: EUI_RS0106400

41. Isohexadecanoyl-lipoteichoic acid synthesis n=24 unlinked D-alanine substituted (TECA3SI16)
   24 D-alanine + 24 ATP + Isohexadecanoyllipoteichoic acid (n=24), linked, unsubstituted => 24 AMP + 24 Water + Isohexadecanoyllipoteichoic acid (n=24), linked, D-alanine substituted + 24 Diphosphate  (cytoplasm)
   Genes: EUI_RS0106400

42. Isoheptadecanoyl-lipoteichoic acid synthesis n=24 unlinked D-alanine substituted (TECA3SI17)
   24 D-alanine + 24 ATP + Isoheptadecanoyllipoteichoic acid (n=24), linked, unsubstituted => 24 AMP + 24 Water + Isoheptadecanoyllipoteichoic acid (n=24), linked, D-alanine substituted + 24 Diphosphate  (cytoplasm)
   Genes: EUI_RS0106400

43. UDP-N-acetylenolpyruvoylglucosamine reductase (UAPGR), EC 1.1.1.158
   proton + Nicotinamide adenine dinucleotide phosphate - reduced + UDP-N-acetyl-3-O-(1-carboxyvinyl)-D-glucosamine => Nicotinamide adenine dinucleotide phosphate + UDP-N-acetylmuramate  (cytoplasm)
   Genes: EUI_RS0106765 or WP_010016996.1

44. UDP-N-acetylmuramoyl-L-alanine synthetase (UAMAS), EC 6.3.2.8
   L-alanine + ATP + UDP-N-acetylmuramate => ADP + proton + hydrogenphosphate + UDP-N-acetylmuramoyl-L-alanine  (cytoplasm)
   Genes: EUI_RS0109175

45. UDP-N-acetylmuramoyl-L-alanyl-D-glutamate synthetase (UAMAGS), EC 6.3.2.9
   ATP + D-Glutamate + UDP-N-acetylmuramoyl-L-alanine => ADP + proton + hydrogenphosphate + UDP-N-acetylmuramoyl-L-alanyl-D-glutamate  (cytoplasm)
   Genes: WP_014947656.1 or EUI_RS0109080

46. UDP-N-acetylmuramoyl-L-alanyl-D-glutamate:L-lysine ligase (AMAGLL)
   ATP + L-lysine + UDP-N-acetylmuramoyl-L-alanyl-D-glutamate <=> ADP + proton + hydrogenphosphate + UDP-N-acetylmuramoyl-L-alanyl-alpha-D-glutamyl-L-lysine  (cytoplasm)
   Genes: EUI_RS0108605 or WP_029508550.1

47. UDP-N-acetylmuramoyl-L-alanyl-D-glutamyl-meso-2,6-diaminopimelate synthetase (UAAGDS), EC 6.3.2.13
   meso-2,6-Diaminoheptanedioate + ATP + UDP-N-acetylmuramoyl-L-alanyl-D-glutamate => ADP + proton + hydrogenphosphate + UDP-N-acetylmuramoyl-L-alanyl-D-gamma-glutamyl-meso-2,6-diaminopimelate  (cytoplasm)

48. UDP-N-acetylmuramoyl-L-alanyl-D-glutamyl-meso-2,6-diaminopimeloyl-D-alanyl-D-alanine synthetase (UGMDDS), EC 6.3.2.15
   D-Alanyl-D-alanine + ATP + UDP-N-acetylmuramoyl-L-alanyl-D-gamma-glutamyl-meso-2,6-diaminopimelate => ADP + proton + hydrogenphosphate + UDP-N-acetylmuramoyl-L-alanyl-D-glutamyl-meso-2,6-diaminopimeloyl-D-alanyl-D-alanine  (cytoplasm)

49. Undecaprenyl diphosphate synthase (UDCPDPS), EC 2.5.1.31
   Farnesyl diphosphate + 8 Isopentenyl diphosphate => 8 Diphosphate + Undecaprenyl diphosphate  (cytoplasm)
   Genes: EUI_RS0108130

50. URFGTT, EC 2.1.1.-
   2-Octaprenyl-6-methoxy-1,4-benzoquinone + S-Adenosyl-L-methionine => 2-Octaprenyl-3-methyl-6-methoxy-1,4-benzoquinone + S-Adenosyl-L-homocysteine + proton  (cytoplasm)
   Genes: 927691.3.385_13.peg